Nucleotide excision repair - Clostridium caseinilyticum
KEGG pathway ccak03420
Organism: Clostridium caseinilyticum (Prokaryotes > Bacteria > Clostridia > Clostridium)
The steps and any description are KEGG's general ones. This genome's genes are matched to them by orthology.
Only part of this genome's gene assignments is listed here.
Class: Genetic Information Processing > Replication and repair

Genes:
* ligA (ACFLKC_15575): DNA ligase (NAD+) [K01972; EC 6.5.1.2]
* polA (ACFLKC_13720): DNA polymerase I [K02335; EC 2.7.7.7]
* uvrB (ACFLKC_16305): excinuclease ABC subunit B [K03702]
